# Nucleotide metabolism > purines > salvage pathway > AMP deaminase activities > soluble AMP deaminase

Organism: Cyanidioschyzon merolae
Source: MapMan bin assignment (Mercator4 X4, Ensembl Plants 39)

Genes assigned to this bin (1):
- CMH009C

Identifier: 6.1.4.4.2
Parent bin: Nucleotide metabolism > purines > salvage pathway > AMP deaminase activities
